Organism: Davidia involucrata
Source: MapMan bin assignment (PLAZA 5.0)

Genes assigned to this bin (2):
- Dinv29366
- Dinv34732

MapMan bin: Vesicle trafficking > endocytic trafficking > ESCRT-mediated sorting > ESCRT-III complex > component VPS24
Identifier: 22.4.1.3.4
Parent bin: Vesicle trafficking > endocytic trafficking > ESCRT-mediated sorting > ESCRT-III complex
